Sulfur relay system - Phenylobacterium parvum
KEGG pathway phb04122
Organism: Phenylobacterium parvum (Prokaryotes > Bacteria > Alphaproteobacteria > Phenylobacterium)
The steps and any description are KEGG's general ones. This genome's genes are matched to them by orthology.
Only part of this genome's gene assignments is listed here.
Class: Genetic Information Processing > Folding, sorting and degradation

Ubiquitin and ubiquitin-like proteins (Ubls) are signalling messengers that control many cellular functions, such as cell proliferation, apoptosis, and DNA repair. It is suggested that Ub-protein modification evolved from prokaryotic sulfurtransfer systems. Molybdenum cofactor (Moco) and thiamin are sulfur-containing cofactors whose biosynthesis includes a key sulfur transfer step that uses unique sulfur carrier proteins, MoaD and ThiS. Ubiquitin, MoaD, and ThiS are all structurally related proteins whose C-termini are activated through adenylation by homologous E1-like enzymes. s2T biosynthesis may share similar chemistry with Moco and thiamin synthesis. In Saccharomyces cerevisiae, Urm1 and Uba4 function as part of a ubl protein conjugation system, though they have sequence homology to bacterial sulfur-transfer enzymes and the ability to function in sulfur transfer.

Interactions and regulation (reference wiring, genes placed by orthology):
- Key: -> activation, -| inhibition, => induced expression, =| repressed expression, --- binding, -+- dissociation, ..> indirect effect, -/- lost interaction, ... state change.
- HYN04_07325 [iscS] -> HYN04_06520 [tusA]
- HYN04_07325 [iscS] -> HYN04_13005 [moeB]

Genes:
- HYN04_03730: tRNA 2-thiouridine(34) synthase MnmA [K00566; EC 2.8.1.13]
- thiS (HYN04_07410): sulfur carrier protein [K03154]
- HYN04_00925: molybdenum cofactor biosynthesis protein MoaE [K03635; EC 2.8.1.12]
- moaC (HYN04_00935): cyclic pyranopterin monophosphate synthase [K03637; EC 4.6.1.17]
- moaB (HYN04_00930): molybdopterin adenylyltransferase [K03638; EC 2.7.7.75]
- HYN04_06520: SirA family protein [K04085; EC 2.8.1.-]
- HYN04_07325: cysteine desulfurase [K04487; EC 2.8.1.7]
- HYN04_13005: molybdopterin biosynthesis protein MoeB [K21029; EC 2.7.7.80]
